A KEGG organism pathway
Organism: Bordetella genomosp. 8 (Prokaryotes > Bacteria > Betaproteobacteria > Bordetella)
The steps and any description are KEGG's general ones. This genome's genes are matched to them by orthology.

[Reaction sequence 1 (genes listed for only part of it)]
1) Pyruvate => (R)-2-Methylmalate. Reaction R07399. No gene is listed for this step.
2) (R)-2-Methylmalate <=> 2-Methylmaleate. (R)-2-Methylmalate <=> 2-Methylmaleate + H2O (R03896, EC 4.2.1.35). Catalysed by 3-isopropylmalate/(R)-2-methylmalate dehydratase large subunit: CAL12_01270, CAL12_07730, CAL12_09665, CAL12_12670, CAL12_13615, CAL12_21870, CAL12_25405, CAL12_26645; 3-isopropylmalate/(R)-2-methylmalate dehydratase small subunit: CAL12_01265, CAL12_07735, CAL12_09670, CAL12_12675, leuD (CAL12_13610), CAL12_25400, CAL12_26640.
3) 2-Methylmaleate <=> D-erythro-3-Methylmalate. 2-Methylmaleate + H2O <=> D-erythro-3-Methylmalate (R03898, EC 4.2.1.35). Catalysed by 3-isopropylmalate/(R)-2-methylmalate dehydratase large subunit: CAL12_01270, CAL12_07730, CAL12_09665, CAL12_12670, CAL12_13615, CAL12_21870, CAL12_25405, CAL12_26645; 3-isopropylmalate/(R)-2-methylmalate dehydratase small subunit: CAL12_01265, CAL12_07735, CAL12_09670, CAL12_12675, leuD, CAL12_25400, CAL12_26640.
4) D-erythro-3-Methylmalate <=> 2-Oxobutanoate. 2-Oxobutanoate + CO2 + NADH + H+ <=> D-erythro-3-Methylmalate + NAD+ (R00994, EC 1.1.1.85). Catalysed by 3-isopropylmalate dehydrogenase: CAL12_09675, CAL12_12550, CAL12_25395.

[Further reactions]
- Pyruvate => Parapyruvate. Parapyruvate <=> 2 Pyruvate (R00008, EC 4.1.3.17). Catalysed by 4-hydroxy-4-methyl-2-oxoglutarate aldolase: CAL12_12415, CAL12_13405.
- Pyruvate => (S)-2-Acetolactate. (S)-2-Acetolactate + CO2 <=> 2 Pyruvate (R00226, EC 2.2.1.6). Catalysed by acetolactate synthase I/II/III large subunit: CAL12_00445, CAL12_05345, CAL12_05820, CAL12_09045, CAL12_15795, CAL12_20945, CAL12_22345; acetolactate synthase I/III small subunit: CAL12_20940.
- Itaconate <=> Itaconyl-CoA. ATP + Itaconate + CoA <=> ADP + Orthophosphate + Itaconyl-CoA (R02404, EC 6.2.1.5). Catalysed by succinyl-CoA synthetase alpha subunit: CAL12_09505; succinyl-CoA synthetase beta subunit: CAL12_09500.
- Itaconyl-CoA <=> Itaconate. Succinyl-CoA + Itaconate <=> Succinate + Itaconyl-CoA (R02407, EC 2.8.3.-). Catalysed by itaconate CoA-transferase: CAL12_00060.
- (S)-2-Methylmalate <=> (3S)-Citramalyl-CoA. Succinyl-CoA + (S)-2-Methylmalate <=> Succinate + (3S)-Citramalyl-CoA (R03154, EC 2.8.3.22). Catalysed by itaconate CoA-transferase: CAL12_00060.

This pathway is C5-Branched dibasic acid metabolism - Bordetella genomosp. 8.
KEGG pathway bgv00660
Class: Metabolism > Carbohydrate metabolism
